Phenylalanine metabolism in Bacillus megaterium DSM319
Subsystem of AGORA2 Bacillus megaterium DSM319, a genome-scale metabolic model of Bacillus megaterium DSM319, version 2.01. It holds 15 reactions and 23 genes.

1. 3-deoxy-D-arabino-heptulosonate 7-phosphate synthetase, EC 4.1.2.15
   D-Erythrose 4-phosphate + H2O + Phosphoenolpyruvate → 2-Dehydro-3-deoxy-D-arabino-heptonate 7-phosphate + phosphate  (cytosol)
   Genes: unknown gene and (g.2568.peg.2219 or g.2568.peg.4229) and unknown gene

2. 3-dehydroquinate synthase, EC 4.2.3.4
   2-Dehydro-3-deoxy-D-arabino-heptonate 7-phosphate → 3-Dehydroquinate + phosphate  (cytosol)
   Genes: g.2568.peg.3841

3. 3-dehydroquinate dehydratase, irreversible, EC 4.2.1.10
   3-Dehydroquinate → 3-Dehydroshikimate + H2O  (cytosol)
   Genes: g.2568.peg.5139 or (g.2568.peg.2087 or g.2568.peg.3784)

4. shikimate dehydrogenase, EC 1.1.1.25
   3-Dehydroshikimate + H+ + NADPH ⇌ NADP+ + Shikimate  (cytosol)
   Genes: g.2568.peg.3688 or (g.2568.peg.2850 or g.2568.peg.5094)

5. shikimate kinase, EC 2.7.1.71
   ATP + Shikimate → ADP + H+ + Shikimate 5-phosphate  (cytosol)
   Genes: 592022.4.872_1.peg

6. 3-phosphoshikimate 1-carboxyvinyltransferase, EC 2.5.1.19
   Phosphoenolpyruvate + Shikimate 5-phosphate ⇌ 5-O-(1-Carboxyvinyl)-3-phosphoshikimate + phosphate  (cytosol)
   Genes: 592022.4.3007_6.peg or 592022.4.4299_6.peg

7. chorismate synthase, EC 4.2.3.5
   5-O-(1-Carboxyvinyl)-3-phosphoshikimate → chorismate + phosphate  (cytosol)
   Genes: 592022.4.3009.peg or 592022.4.4309.peg

8. chorismate mutase, EC 5.4.99.5
   chorismate → Prephenate  (cytosol)
   Genes: 592022.4.3010_10.peg or 592022.4.4804_10.peg

9. L-arogenate:2-oxoglutarate aminotransferase, EC 2.6.1.57
   L-Arogenate + Oxaloacetate ⇌ L-aspartate + Prephenate  (cytosol)
   Genes: 592022.4.1305_21.peg or 592022.4.4301_17_20.peg or 592022.4.4301_17_20.peg

10. prephenate dehydratase, EC 4.2.1.51
   H+ + Prephenate → CO2 + H2O + keto-phenylpyruvate  (cytosol)
   Genes: 592022.4.4639_13.peg

11. Phenylalanine Transaminase, EC 2.6.1.1, 2.6.1.42, 2.6.1.5, 2.6.1.57, 2.6.1.58, 2.6.1.9
   2-Oxoglutarate + L-phenylalanine ⇌ L-glutamate + keto-phenylpyruvate  (cytosol)
   Genes: 592022.4.1305_21.peg or 592022.4.4301_17_20.peg or 592022.4.4301_17_20.peg

12. 2-hydroxy-6-ketonona-2,4-dienedioic acid hydrolase, EC 3.7.1.-
   H2O + 2-Hydroxy-6-oxonona-2,4-diene-1,9-dioate → H+ + 2-Oxopent-4-enoate + Succinate  (cytosol)
   Genes: g.2568.peg.1299

13. 2-hydroxy-6-ketononotrienedioate hydrolase, EC 3.7.1.14
   H2O + 2-hydroxy-6-ketononatrienedioate → Fumarate + H+ + 2-Oxopent-4-enoate  (cytosol)
   Genes: g.2568.peg.1299

14. 4-hydroxy-2-oxopentanoate aldolase, EC 4.1.3.39
   4-Hydroxy-2-oxopentanoate → Acetaldehyde + Pyruvate  (cytosol)
   Genes: (g.2568.peg.2779 or g.2568.peg.143) or (g.2568.peg.143 or g.2568.peg.2779)

15. L-Phenylalanine Carboxy-Lyase, EC 4.1.1.28, 4.1.1.53
   H+ + L-phenylalanine → CO2 + 2-phenylethanamine  (cytosol)
   Genes: g.2568.peg.4187

Genes: 592022.4.3010_10.peg, 592022.4.4804_10.peg, 592022.4.3009.peg, 592022.4.4309.peg, g.2568.peg.2219, g.2568.peg.4229, g.2568.peg.3841, g.2568.peg.5139, g.2568.peg.2087, g.2568.peg.3784, g.2568.peg.1299, g.2568.peg.2779, g.2568.peg.143, 592022.4.1305_21.peg, 592022.4.4301_17_20.peg, g.2568.peg.4187, 592022.4.4639_13.peg, 592022.4.3007_6.peg, 592022.4.4299_6.peg, g.2568.peg.3688, g.2568.peg.2850, g.2568.peg.5094, 592022.4.872_1.peg